GA12 biosynthesis

Organism: Arabidopsis lyrata
Source: Plant Reactome R-ALY-1119557; GO: gibberellin 12 biosynthetic process (GO:0033470)

Inferred computationally, by protein orthology, from the curated rice pathway; names of forms and residue numbers follow that pathway's proteins.

Parent pathway: Hormone signaling, transport, and metabolism

Steps in order:

1. Ent-kaurene oxidase
Inputs: ent-kaur-16-ene + O2 + NADPH + H+
Outputs: H2O + NADP+ + ent-kaur-16-en-19-ol
Takes place in: cytosol
Where:
  ent-kaur-16-ene = ent-kaurene
Leads to: step 2

2. ent-kaur-16-en-19-ol+NADPH+H++O2->ent-kaur-16-en-19-al+NADP++H2O
Inputs: ent-kaur-16-en-19-ol + NADPH + H+ + O2
Outputs: ent-kaur-16-en-19-al + NADP+ + H2O
Takes place in: cytosol
Leads to: step 3

3. ent-kaur-16-en-19-al+NADPH+H++O2->ent-kaurenoate+NADP++H2O
Inputs: ent-kaur-16-en-19-al + NADPH + H+ + O2
Outputs: ent-kaurenoate + NADP+ + H2O
Takes place in: cytosol
Catalyst: scaffold_602713.1 [endoplasmic reticulum membrane], ent-kaurene oxidase activity (EC 1.14.14.86)
Where:
  ent-kaurenoate = ent-kaur-16-en-19-oic acid
Leads to: step 4

4. Ent-kaurenoic acid oxidase
Inputs: ent-kaurenoate + O2 + NADPH + H+
Outputs: ent-7-alpha-hydroxykaurenoate + H2O + NADP+
Takes place in: cytosol
Catalyst: Homologues of Ent-kaurenoic acid oxidase (LOC_OS06G02019.1), ent-kaurenoic acid monooxygenase activity (EC 1.14.14.107)
Where:
  ent-7-alpha-hydroxykaurenoate = ent-7alpha-hydroxykaur-16-en-19-oic acid
  Homologues of Ent-kaurenoic acid oxidase (LOC_OS06G02019.1) = any of fgenesh2_kg.1__460__AT1G05160.1, LOC9315456
Leads to: step 5

5. ent-7-alpha-hydroxykaurenoate+NADPH+H++O2->GA12-aldehyde+NADP++H2O
Inputs: ent-7-alpha-hydroxykaurenoate + NADPH + H+ + O2
Outputs: GA12-aldehyde + NADP+ + H2O
Takes place in: cytosol
Catalyst: Homologues of Ent-kaurenoic acid oxidase (LOC_OS06G02019.1), obsolete ent-7-alpha-hydroxykaurenoate oxidase activity
Where:
  GA12-aldehyde = gibberellin A12 aldehyde
Leads to: step 6

6. GA12-aldehyde+NADPH+O2->GA12+NADP++H2O
Inputs: GA12-aldehyde + NADPH + H+ + O2
Outputs: GA12 + NADP+ + H2O
Takes place in: cytosol
Catalyst: Homologues of Ent-kaurenoic acid oxidase (LOC_OS06G02019.1), obsolete gibberellin 12-aldehyde oxidase activity
Where:
  GA12 = gibberellin A12

Genes (3): LOC9315456, fgenesh2_kg.1__460__AT1G05160.1, scaffold_602713.1